Cell wall organisation > cell wall proteins > expansin activities > alpha-like-class expansin
Eragrostis curvula, MapMan bin assignment (PLAZA 5.0)

Identifier: 21.4.2.2
Parent bin: Cell wall organisation > cell wall proteins > expansin activities

Genes assigned to this bin (5):
EJB05_08121, EJB05_12738, EJB05_12754, EJB05_23537, EJB05_23547
